Coenzyme metabolism > phylloquinone biosynthesis > isochorismate synthase (ICS)
Oryza sativa Japonica Group, MapMan bin assignment (MapMan store resource 541)

Identifier: 7.14.2
Parent bin: Coenzyme metabolism > phylloquinone biosynthesis

Genes assigned to this bin (1):
- LOC_Os09g19734
